Transport, Outer Membrane Porin in Pediococcus inopinatus DSM 20285
Subsystem of EMBL GEMs Pediococcus inopinatus DSM 20285, a genome-scale metabolic model of Pediococcus inopinatus DSM 20285. It holds 31 reactions and 1 gene.
The model file names no subsystems; reactions are grouped by the subsystem or pathway that their identifiers have in BiGG, VMH, KEGG or MetaCyc, so a group may be only a fragment of its pathway.

1. 23cCMP transport via diffusion (extracellular to periplasm) (23CCMPtex)
   2',3'-Cyclic CMP [extracellular space] <-> 2',3'-Cyclic CMP [periplasm]

2. 23cUMP transport via diffusion (extracellular to periplasm) (23CUMPtex)
   2',3'-Cyclic UMP [extracellular space] <-> 2',3'-Cyclic UMP [periplasm]

3. LalaDgluMdapDala (pentapeptide) transport via diffusion (extracellular to periplasm) (4PEPTtex)
   L-alanine-D-glutamate-meso-2,6-diaminoheptanedioate-D-alanine [extracellular space] <-> L-alanine-D-glutamate-meso-2,6-diaminoheptanedioate-D-alanine [periplasm]

4. Adenine transport via diffusion (extracellular to periplasm) (ADEtex)
   Adenine [extracellular space] <-> Adenine [periplasm]

5. Aminoimidazole riboside transport via diffusion extracellular to periplasm (AIRStex)
   Aminoimidazole-riboside [extracellular space] <-> Aminoimidazole-riboside [periplasm]

6. L-alanine transport via diffusion (extracellular to periplasm) (ALAtex)
   L-Alanine [extracellular space] <-> L-Alanine [periplasm]

7. GlcNAc-anhMurNAc transport via diffusion (extracellular to periplasm) (ANHGMtex)
   N-Acetyl-D-glucosamine(anhydrous)N-Acetylmuramic acid [extracellular space] <-> N-Acetyl-D-glucosamine(anhydrous)N-Acetylmuramic acid [periplasm]

8. L-arginine transport via diffusion (extracellular to periplasm) (ARGtex)
   L-Arginine [extracellular space] <-> L-Arginine [periplasm]

9. Beta-alanine transport via diffusion (extracellular to periplasm) (BALAtex)
   Beta-Alanine [extracellular space] <-> Beta-Alanine [periplasm]

10. Calcium (Ca+2) transport via diffusion (extracellular to periplasm) (CA2tex), EC 3.6.3.8
   Calcium [extracellular space] <-> Calcium [periplasm]

11. Cadmium (Cd+2) transport via diffusion (extracellular to periplasm) (CD2tex)
   Cadmium [extracellular space] <-> Cadmium [periplasm]

12. Cellobiose transport transport via diffusion extracellular to periplasm (CLBtex)
   Cellobiose [extracellular space] <-> Cellobiose [periplasm]
   Genes: WP_057772698.1

13. Cellobiose transport via permease (CLBtpp)
   Cellobiose [periplasm] -> Cellobiose [cytosol]

14. Chloride (Cl-1) transport via diffusion (extracellular to periplasm) (CLtex)
   Chloride [extracellular space] <-> Chloride [periplasm]

15. Cobalt (Co+2) transport via diffusion (extracellular to periplasm) (COBALT2tex)
   Co2+ [extracellular space] <-> Co2+ [periplasm]

16. L-carnitine transport via diffusion (extracellular to periplasm) (CRNtex)
   L-Carnitine [extracellular space] <-> L-Carnitine [periplasm]

17. Copper (Cu+1) transport via diffusion (extracellular to periplasm) (CUtex)
   Cu+ [extracellular space] <-> Cu+ [periplasm]

18. Cytidine transport via diffusion (extracellular to periplasm) (CYTDtex)
   Cytidine [extracellular space] <-> Cytidine [periplasm]

19. D-arabinose transport via diffusion (extracellular to periplasm) (DARBtex)
   D Arabinose [extracellular space] <-> D Arabinose [periplasm]
   Genes: WP_057772698.1

20. D-serine transport via diffusion (extracellular to periplasm) (DSERtex)
   D-Serine [extracellular space] <-> D-Serine [periplasm]

21. Glycine transport via diffusion (extracellular to periplasm) (GLYtex)
   Glycine [extracellular space] <-> Glycine [periplasm]

22. H2O transport via diffusion (extracellular to periplasm) (H2Otex)
   H2O [extracellular space] <-> H2O [periplasm]
   Genes: none (spontaneous)

23. L-histidine transport via diffusion (extracellular to periplasm) (HIStex)
   L-Histidine [extracellular space] <-> L-Histidine [periplasm]

24. L-lysine transport via diffusion (extracellular to periplasm) (LYStex)
   L-Lysine [extracellular space] <-> L-Lysine [periplasm]

25. Magnesium (Mg+2) transport via diffusion (extracellular to periplasm) (MG2tex)
   Magnesium [extracellular space] <-> Magnesium [periplasm]

26. Ammonia transport via diffusion (extracellular to periplasm) (NH4tex)
   Ammonium [extracellular space] <-> Ammonium [periplasm]
   Genes: none (spontaneous)

27. Nitrite transport via diffusion (extracellular to periplasm) (NO2tex)
   Nitrite [extracellular space] <-> Nitrite [periplasm]

28. Phosphate transport via diffusion (extracellular to periplasm) (PItex)
   Phosphate [extracellular space] <-> Phosphate [periplasm]

29. Pyruvate transport via diffusion (extracellular to periplasm) (PYRtex)
   Pyruvate [extracellular space] <-> Pyruvate [periplasm]

30. Salicin transport transport via diffusion extracellular to periplasm (SALCNtex)
   Salicin [extracellular space] <-> Salicin [periplasm]
   Genes: WP_057772698.1

31. Trehalose transport via diffusion (extracellular to periplasm) (TREtex)
   Trehalose [extracellular space] <-> Trehalose [periplasm]